AGORA2 Streptococcus sanguinis SK1057: Reactions with no subsystem
Organism: Streptococcus sanguinis SK1057
13 reactions and 13 genes.

1. ATP synthase (four protons for one ATP) (ATPS4), EC 3.6.3.14
   ADP [cytosol] + 4 H+ [extracellular space] + phosphate [cytosol] -> ATP [cytosol] + H2O [cytosol] + 3 H+ [cytosol]
   Genes: HMPREF9394_RS03020 and unknown genes and HMPREF9394_RS03025 and unknown gene and HMPREF9394_RS03030 and HMPREF9394_RS03010 and HMPREF9394_RS03015 and unknown gene
   MetaNetX MNXR81785

2. cytochrome oxidase bd (ubiquinol-8: 2 protons) (CYTBD), EC 1.10.3.14
   2 H+ [cytosol] + 0.5 O2 [cytosol] + Ubiquinol-8 [cytosol] -> H2O [cytosol] + 2 H+ [extracellular space] + Ubiquinone-8 [cytosol]
   Genes: unknown genes and HMPREF9394_RS03775 and unknown gene and HMPREF9394_RS03770 and unknown gene
   MetaNetX MNXR55178

3. Fe2 NAD oxidoreductase (FE2DH)
   2 Fe2+ + H+ + NAD+ <-> 2 Fe3+ + NADH  (cytosol)
   Genes: HMPREF9394_RS02420
   MetaNetX MNXR7459

4. bio1
   0.0079397 10-Formyltetrahydrofolate + 0.0079397 2-Demethylmenaquinone 8 + 0.0079397 5-Methyltetrahydrofolate + 0.0079397 acyl carrier protein + 0.0018061 Peptidoglycan polymer (n subunits) + 0.0079397 Adenosylcobalamin + 0.0018061 Anteisoheptadecanoyllipoteichoic acid (n=24), linked, unsubstituted + 0.0018061 Anteisoheptadecanoyllipoteichoic acid (n=24), linked, N-acetyl-D-glucosamine + 0.0018061 Anteisoheptadecanoyllipoteichoic acid (n=24), linked, D-alanine substituted + 0.0018061 Anteisoheptadecanoyllipoteichoic acid (n=24), linked, glucose substituted + 0.26756 L-alanine + 0.0079397 S-Adenosyl-L-methionine + 0.1934 L-arginine + 0.14833 L-asparagine + 0.14833 L-aspartate + 41.2914 ATP + 0.0079397 calcium(2+) + 0.0079397 Chloride + 0.0085871 cardiolipin (tetraoctadecanoyl, n-C18:0) + 0.0085871 cardiolipin (14-methyl-hexadecanoyl, anteiso-C17) + 0.0085871 cardiolipin (15-methyl-hexadecanoyl, iso-C17) + 0.0079397 CoA + 0.0079397 Co2+ + 0.026124 CTP + 0.0079397 Cu2+ + 0.056954 L-cysteine + 0.015158 dATP + 0.011718 dCTP + 0.011718 dGTP + DNA replication + 0.015158 dTTP + 0.0079397 FAD + 0.0079397 Fe2+ + 0.0079397 Fe3+ + 0.261 L-glutamine + 0.261 L-glutamate + 0.40933 Glycine + 0.0018061 glycerol teichoic acid (n=45), linked, unsubstituted + 0.0018061 glycerol teichoic acid (n=45), linked, D-ala substituted + 0.0018061 glycerol teichoic acid (n=45), linked, glucose substituted + 0.0079397 Reduced glutathione + 0.042403 GTP + 41.257 H+ + 0.081948 L-histidine + 0.0018061 Isoheptadecanoyllipoteichoic acid (n=24), linked, unsubstituted + 0.0018061 Isoheptadecanoyllipoteichoic acid (n=24), linked, N-acetyl-D-glucosamine + 0.0018061 Isoheptadecanoyllipoteichoic acid (n=24), linked, D-alanine substituted + 0.0018061 Isoheptadecanoyllipoteichoic acid (n=24), linked, glucose substituted + 0.27043 L-isoleucine + 0.0079397 potassium + 0.34746 L-leucine + 0.3237 L-lysine + 0.1135 L-methionine + 0.0079397 magnesium + 0.0079397 Mn2+ + 0.0079397 Menaquinone 8 + 0.0079397 NAD+ + 0.0079397 NADP+ + 0.0085871 phosphatidylethanolamine (dioctadecanoyl, n-C18:0) + 0.0085871 Phosphatidylethanolamine (14-methyl-hexadecanoyl, anteiso-C17) + 0.0085871 Phosphatidylethanolamine (15-methyl-hexadecanoyl, iso-C17) + 0.0085871 Phosphatidylglycerol (dioctadecanoyl, n-C18:0) + 0.0085871 Phosphatidylglycerol (14-methyl-hexadecanoyl, anteiso-C17) + 0.0085871 Phosphatidylglycerol (15-methyl-hexadecanoyl, iso-C17) + 0.17619 L-phenylalanine + 0.0079397 Protoheme + 0.16103 L-proline + Protein biosynthesis + 0.0079397 Putrescine + 0.0079397 Pyridoxal 5-phosphate + 0.0079397 Ubiquinone-8 + 0.0079397 Riboflavin + RNA transcription + 0.21675 L-serine + 0.0079397 Siroheme + 0.0079397 sulfate + 0.0079397 Spermidine + 0.0018061 Stearoyllipoteichoic acid (n=24), linked, unsubstituted + 0.0018061 Stearoyllipoteichoic acid (n=24), linked, N-acetyl-D-glucosamine + 0.0018061 Stearoyllipoteichoic acid (n=24), linked, D-alanine substituted + 0.0018061 Stearoyllipoteichoic acid (n=24), linked, glucose substituted + 0.0018061 minor teichoic acid (acetylgalactosamine glucose phosphate, n=30) + 0.0079397 5,6,7,8-Tetrahydrofolate + 0.0079397 Thiamine diphosphate + 0.18684 L-threonine + 0.054496 L-tryptophan + 0.11104 L-tyrosine + 0.0018061 Undecaprenyl diphosphate + 0.028225 UTP + 0.30772 L-valine + 0.0079397 Zinc -> 0.0072242 Peptidoglycan polymer (n-1 subunits) + 41.257 ADP + 0.0079397 apoprotein + Produced biomass + 0.0079397 Cobinamide + 0.0079397 5,6-Dimethylbenzimidazole + 45.354 H2O + 41.2491 phosphate + 0.1849 Diphosphate  (cytosol)

5. flavin reductase (NAD) (FLVRx), EC 1.5.1.36, 1.5.1.41
   H+ + NADH + Riboflavin -> NAD+ + Reduced riboflavin  (cytosol)
   Genes: HMPREF9394_RS02550
   MetaNetX MNXR82867

6. ferredoxin oxidoreductase (FRDOr), EC 1.18.1.2
   Reduced ferredoxin + NADP+ <-> Oxidized ferredoxin + H+ + NADPH  (cytosol)
   Genes: WP_004187590.1
   MetaNetX MNXR2293

7. NADH dehydrogenase (menaquinone-8 & 0 protons) (NADH10), EC 1.6.5.3
   H+ + Menaquinone 8 + NADH -> Menaquinol 8 + NAD+  (cytosol)
   Genes: WP_002896183.1
   MetaNetX MNXR83428

8. NADH dehydrogenase (ubiquinone-8 ) (NADH5), EC 1.6.5.3
   H+ + NADH + Ubiquinone-8 -> NAD+ + Ubiquinol-8  (cytosol)
   Genes: WP_002896183.1
   MetaNetX MNXR83430

9. NADH dehydrogenase (ubiquinone-8 & 3.5 protons) (NADH6), EC 1.6.5.3
   4.5 H+ [cytosol] + NADH [cytosol] + Ubiquinone-8 [cytosol] -> 3.5 H+ [extracellular space] + NAD+ [cytosol] + Ubiquinol-8 [cytosol]
   Genes: WP_004186984.1
   MetaNetX MNXR83431

10. NADH dehydrogenase (menaquinone-8 & 2 protons) (NADH7), EC 1.6.5.3
   3 H+ [cytosol] + Menaquinone 8 [cytosol] + NADH [cytosol] -> 2 H+ [extracellular space] + Menaquinol 8 [cytosol] + NAD+ [cytosol]
   Genes: WP_004186984.1
   MetaNetX MNXR69516

11. NADH dehydrogenase (demethylmenaquinone-8 & 2.8 protons) (NADH8), EC 1.6.5.3
   2-Demethylmenaquinone 8 [cytosol] + 3.8 H+ [cytosol] + NADH [cytosol] -> 2-Demethylmenaquinol 8 [cytosol] + 2.8 H+ [extracellular space] + NAD+ [cytosol]
   Genes: WP_004186984.1
   MetaNetX MNXR69517

12. NADH dehydrogenase (demethylmenaquinone-8 & 0 protons) (NADH9), EC 1.6.5.3
   2-Demethylmenaquinone 8 + H+ + NADH -> 2-Demethylmenaquinol 8 + NAD+  (cytosol)
   Genes: WP_002896183.1
   MetaNetX MNXR26765

13. sn-glycerol 3-phosphate:quinone oxidoreductase (SNG3PQOR)
   Glycerol 3-phosphate + Chinone <-> Dihydroxyacetone phosphate + Hydroquinone  (cytosol)
   Genes: WP_004185216.1

Genes: HMPREF9394_RS03020, HMPREF9394_RS03025, HMPREF9394_RS03030, HMPREF9394_RS03010, HMPREF9394_RS03015, HMPREF9394_RS03775, HMPREF9394_RS03770, HMPREF9394_RS02420, HMPREF9394_RS02550, WP_004187590.1, WP_002896183.1, WP_004186984.1, WP_004185216.1